Organism: Arcobacter arenosus. Proteins placed by automatic annotation (unreviewed entries).

Member: UDP-glucose 4-epimerase (EC 5.1.3.2). Genes: galE (FDK22_11185, A0A5R8XYQ8)
  UDP-alpha-D-glucose = UDP-alpha-D-galactose [RHEA:22168]

Pathway: galactose metabolism (carbohydrate metabolism) in Arcobacter arenosus.
